One subsystem of Gut microbiome atlas model msp_0192, a genome-scale metabolic model of unclassified Oscillospiraceae (metagenomic species pangenome msp_0192): 6 reactions.
The model file names no subsystems; reactions are grouped by the subsystem or pathway that their identifiers have in BiGG, VMH, KEGG or MetaCyc, so a group may be only a fragment of its pathway.

1. 1-(5-Phospho-D-ribosyl)-ATP:pyrophosphate phosphoribosyl-transferase, EC 2.4.2.17
   ATP + PRPP → PPi + Phosphoribosyl-ATP  (cytosol)

2. 4-imidazolone-5-propanoate amidohydrolase, EC 3.5.2.7
   H2O + 4-Imidazolone-5-propanoate → N-Formimino-L-glutamate  (cytosol)

3. 5-Formiminotetrahydrofolate:L-glutamate N-formiminotransferase, EC 2.1.2.5
   L-Glutamate + 5-Formiminotetrahydrofolate ⇌ Tetrahydrofolate + N-Formimino-L-glutamate  (cytosol)

4. L-Histidinol-phosphate phosphohydrolase, EC 3.1.3.15
   H2O + L-histidinol-phosphate → Phosphate + H+ + L-Histidinol  (cytosol)

5. 5-Amino-2-oxopentanoate:2-oxoglutarate aminotransferase, EC 2.6.1.9
   2-Oxoglutarate + L-histidinol-phosphate ⇌ L-Glutamate + imidazole acetol-phosphate  (cytosol)

6. Imidazole acetaldehyde:NAD+ oxidoreductase, EC 1.2.1.3
   H2O + NAD + Imidazole acetaldehyde → NADH + 2 H+ + 4-Imidazoleacetate  (cytosol)

Subsystem: Histidine metabolism